Tetrahydrofolate biosynthesis in Stenotrophobium rhamnosiphilum

Class: Cofactor biosynthesis. Proteins placed by automatic annotation (unreviewed entries).

Sub-pathway: 2-amino-4-hydroxy-6-hydroxymethyl-7,8-dihydropteridine diphosphate from 7,8-dihydroneopterin triphosphate
Step 3 of 4: dihydroneopterin aldolase (EC 4.1.2.25); 7,8-dihydroneopterin epimerase (EC 5.1.99.8). Genes: folB (CJD38_17105, A0A2T5MBH6)
  7,8-dihydroneopterin = 6-hydroxymethyl-7,8-dihydropterin + glycolaldehyde [RHEA:10540]
  7,8-dihydroneopterin = 7,8-dihydromonapterin [RHEA:45328]

Sub-pathway: 7,8-dihydrofolate from 2-amino-4-hydroxy-6-hydroxymethyl-7,8-dihydropteridine diphosphate and 4-aminobenzoate
Step 2 of 2: tetrahydrofolate synthase (EC 6.3.2.17); dihydrofolate synthase (EC 6.3.2.12). Genes: CJD38_12585 (A0A2T5MEW3)
  (6S)-5,6,7,8-tetrahydrofolyl-(gamma-L-Glu)(n) + L-glutamate + ATP = (6S)-5,6,7,8-tetrahydrofolyl-(gamma-L-Glu)(n+1) + ADP + phosphate + H(+) [RHEA:10580]
  7,8-dihydropteroate + L-glutamate + ATP = 7,8-dihydrofolate + ADP + phosphate + H(+) [RHEA:23584]
  (6R)-5,10-methylenetetrahydrofolyl-(gamma-L-Glu)(n) + L-glutamate + ATP = (6R)-5,10-methylenetetrahydrofolyl-(gamma-L-Glu)(n+1) + ADP + phosphate + H(+) [RHEA:51912]
  10-formyltetrahydrofolyl-(gamma-L-Glu)(n) + L-glutamate + ATP = 10-formyltetrahydrofolyl-(gamma-L-Glu)(n+1) + ADP + phosphate + H(+) [RHEA:51904]

Sub-pathway: 5,6,7,8-tetrahydrofolate from 7,8-dihydrofolate
Step 1 of 1: dihydrofolate reductase (EC 1.5.1.3). Genes: CJD38_03805 (A0A2T5ML06)
  (6S)-5,6,7,8-tetrahydrofolate + NADP(+) = 7,8-dihydrofolate + NADPH + H(+) [RHEA:15009]

Not placed at a step:
Other members. Genes: folK (CJD38_12160, A0A2T5MEN4)
